# Glyoxylate and dicarboxylate metabolism - Providencia stuartii MRSN 2154
KEGG pathway psi00630
Organism: Providencia stuartii MRSN 2154 (Prokaryotes > Bacteria > Enterobacteria > Providencia)
The steps and any description are KEGG's general ones. This genome's genes are matched to them by orthology.
Class: Metabolism > Carbohydrate metabolism

Glyoxylate cycle (module M00012, complete in this genome):
1. Acetyl-CoA + Oxaloacetate <=> Citrate. Citrate + CoA <=> Acetyl-CoA + H2O + Oxaloacetate (R00351, EC 2.3.3.1, 2.3.3.5). Catalysed by citrate synthase: gltA (S70_15735); 2-methylcitrate synthase: S70_03425.
2. Citrate <=> cis-Aconitate. Citrate <=> cis-Aconitate + H2O (R01325, EC 4.2.1.3). Catalysed by aconitate hydratase 2 / 2-methylisocitrate dehydratase: S70_03740; aconitate hydratase A / 2-methylisocitrate dehydratase: S70_00450.
3. cis-Aconitate <=> Isocitrate. Isocitrate <=> cis-Aconitate + H2O (R01900, EC 4.2.1.3). Catalysed by aconitate hydratase 2 / 2-methylisocitrate dehydratase: S70_03740; aconitate hydratase A / 2-methylisocitrate dehydratase: S70_00450.
4. Isocitrate => Glyoxylate. Isocitrate <=> Succinate + Glyoxylate (R00479, EC 4.1.3.1). Catalysed by isocitrate/methylisocitrate lyase: S70_08470.
5. Acetyl-CoA + Glyoxylate <=> (S)-Malate. (S)-Malate + CoA <=> Acetyl-CoA + H2O + Glyoxylate (R00472, EC 2.3.3.9). Catalysed by malate synthase: S70_08475.
6. (S)-Malate <=> Oxaloacetate. (S)-Malate + NAD+ <=> Oxaloacetate + NADH + H+ (R00342, EC 1.1.1.37). Catalysed by malate dehydrogenase: S70_12080.

Further reactions:
* Propanoyl-CoA => (S)-Methylmalonyl-CoA. ATP + Propanoyl-CoA + HCO3- <=> ADP + Orthophosphate + (S)-Methylmalonyl-CoA (R01859, EC 6.4.1.3). Catalysed by acetyl-CoA/propionyl-CoA/long-chain acyl-CoA carboxylase, biotin carboxylase, biotin carboxyl carrier protein: S70_02000.
* 2-Phosphoglycolate => Glycolate. 2-Phosphoglycolate + H2O <=> Glycolate + Orthophosphate (R01334, EC 3.1.3.18). Catalysed by phosphoglycolate phosphatase: S70_10105.
* Hydrogen peroxide => Oxygen. 2 Hydrogen peroxide <=> Oxygen + 2 H2O (R00009, EC 1.11.1.6). Catalysed by catalase: S70_02295.
* Glycine => L-Serine. 5,10-Methylenetetrahydrofolate + Glycine + H2O <=> Tetrahydrofolate + L-Serine (R00945, EC 2.1.2.1). Catalysed by glycine hydroxymethyltransferase: glyA (S70_03040).
* Hydroxypyruvate => D-Glycerate. D-Glycerate + NAD+ <=> Hydroxypyruvate + NADH + H+ (R01388, EC 1.1.1.81). Catalysed by glyoxylate/hydroxypyruvate reductase: S70_20155.
* Hydroxypyruvate => D-Glycerate. D-Glycerate + NADP+ <=> Hydroxypyruvate + NADPH + H+ (R01392, EC 1.1.1.79, 1.1.1.81). Catalysed by glyoxylate/hydroxypyruvate reductase: S70_20155.
* Glycine => Ammonia. Glycine + Tetrahydrofolate + NAD+ <=> 5,10-Methylenetetrahydrofolate + Ammonia + CO2 + NADH + H+ (R01221, EC 1.4.1.27). Catalysed by glycine cleavage system P protein (glycine dehydrogenase): S70_03590; dihydrolipoyl dehydrogenase: S70_03750; glycine cleavage system T protein (aminomethyltransferase): gcvT (S70_03600); glycine cleavage system H protein: S70_03595.
* Formate <=> CO2. Formate + NAD+ <=> H+ + CO2 + NADH (R00519, EC 1.17.1.9). Catalysed by formate dehydrogenase major subunit: S70_10550, S70_10555; formate dehydrogenase iron-sulfur subunit: S70_10560; formate dehydrogenase subunit gamma: S70_10565.
* Oxalyl-CoA => Formyl-CoA. Oxalyl-CoA <=> Formyl-CoA + CO2 (R01908, EC 4.1.1.8). Catalysed by oxalyl-CoA decarboxylase: S70_10575.
* Formyl-CoA => Oxalyl-CoA + Formate. Formyl-CoA + Oxalate <=> Formate + Oxalyl-CoA (R07290, EC 2.8.3.16). Catalysed by formyl-CoA transferase: S70_10570, S70_10585.
* Glycolate <=> Glyoxylate. Glycolate + NADP+ <=> Glyoxylate + NADPH + H+ (R00465, EC 1.1.1.79). Catalysed by glyoxylate/hydroxypyruvate reductase: S70_20155.
* L-Glutamate => L-Glutamine. ATP + L-Glutamate + Ammonia <=> ADP + Orthophosphate + L-Glutamine (R00253, EC 6.3.1.2). Catalysed by glutamine synthetase: glnA (S70_09120).
* D-Glycerate => 2-Phospho-D-glycerate. D-Glycerate + ATP <=> 2-Phospho-D-glycerate + ADP (R08572, EC 2.7.1.165). Catalysed by glycerate 2-kinase: S70_13480.
* Acetate => Acetyl-CoA. ATP + Acetate + CoA <=> AMP + Diphosphate + Acetyl-CoA (R00235, EC 6.2.1.1). Catalysed by acetyl-CoA synthetase: S70_10185.
* 4-Hydroxy-2-oxoglutarate <=> Pyruvate + Glyoxylate (R00470, EC 4.1.3.42). Catalysed by 2-dehydro-3-deoxyphosphogluconate aldolase / (4S)-4-hydroxy-2-oxoglutarate aldolase: S70_08460, S70_18445.
* N-Formylderivatives => Formate. 10-Formyltetrahydrofolate + H2O <=> Formate + Tetrahydrofolate (R00944, EC 3.5.1.10). Catalysed by formyltetrahydrofolate deformylase: purU (S70_00680).
* meso-Tartaric acid <=> 2-Hydroxy-3-oxosuccinate. meso-Tartaric acid + NAD+ <=> 2-Hydroxy-3-oxosuccinate + NADH + H+ (R02545, EC 1.1.1.93). Catalysed by tartrate dehydrogenase/decarboxylase / D-malate dehydrogenase: S70_07455.
* (R,R)-Tartaric acid <=> 2-Hydroxy-3-oxosuccinate. (R,R)-Tartaric acid + NAD+ <=> 2-Hydroxy-3-oxosuccinate + NADH + H+ (R06180, EC 1.1.1.93). Catalysed by tartrate dehydrogenase/decarboxylase / D-malate dehydrogenase: S70_07455.

Modules complete in this genome:
* Glyoxylate cycle (M00012)
* Glycine cleavage system (M00621)
